Riboflavin/FAD biosynthesis in Tepidibacter 8C15b

Genome GCF_934924865.1 (Clostridia); 7 of 12 orthologous groups present.

- ribA, GTP cyclohydrolase II (COG0807; EC 3.5.4.25): M2214_RS14175 (WP_248480054.1, 402 aa)
- RibD1, Diaminohydroxyphosphoribosylaminopyrimidine deaminase (COG0117; EC 3.5.4.26): M2214_RS14185 (WP_248480066.1, 366 aa)
- RibD2, 5-amino-6-(5-phosphoribosylamino)uracil reductase (COG1985; EC 1.1.1.193): M2214_RS14185 (WP_248480066.1, 366 aa)
- RibB, 3,4-dihydroxy-2-butanone 4-phosphate synthase (COG0108; EC 4.1.99.12): M2214_RS14175 (WP_248480054.1, 402 aa)
- RibE, 6,7-dimethyl-8-ribityllumazine synthase (COG0054; EC 2.5.1.78): M2214_RS14170 (WP_248480052.1, 155 aa)
- RibC, Riboflavin synthase (COG0307; EC 2.5.1.9): M2214_RS14180 (WP_248480062.1, 216 aa)
- RibF1, FAD synthase (COG0196; EC 2.7.7.2): M2214_RS10375 (WP_248477222.1, 306 aa)
Not found in this genome: gch3 (COG2429), ArfB (COG1402), RibCA (COG1731), RifK (COG1339), RibL (COG0615)
